EMBL GEMs Oceanobacillus timonensis Marseille P3532: Coenzymes and prosthetic groups
Organism: Oceanobacillus timonensis Marseille P3532
3 reactions and 3 genes.
The model file names no subsystems; reactions are grouped by the subsystem or pathway that their identifiers have in BiGG, VMH, KEGG or MetaCyc, so a group may be only a fragment of its pathway.

- 2 S-Adenosyl-L-methionine + Uroporphyrinogen III => 2 S-Adenosyl-L-homocysteine + 2 H+ + Dihydrosirohydrochlorin in the cytosol. Uroporphyrinogen methyltransferase (EC 2.1.1.107), encoded by WP_080875144.1.
- NAD+ + Dihydrosirohydrochlorin => H+ + NADH + Sirohydrochlorin in the cytosol. Sirohydrochlorin dehydrogenase  NAD (EC 1.3.1.76), encoded by WP_080875142.1.
- Fe2+ + Sirohydrochlorin => 2 H+ + Siroheme in the cytosol. Sirohydrochlorin ferrochetalase (EC 4.99.1.4), encoded by WP_080875143.1.